Cell cycle organisation > mitosis and meiosis > metaphase to anaphase transition > Anaphase-Promoting Complex/Cyclosome (APC/C)-dependent ubiquitination > regulatory protein (OSD1/UVI4)
Brassica oleracea, MapMan bin assignment (PLAZA 5.0)

Identifier: 13.3.3.1.5
Parent bin: Cell cycle organisation > mitosis and meiosis > metaphase to anaphase transition > Anaphase-Promoting Complex/Cyclosome (APC/C)-dependent ubiquitination

Genes assigned to this bin (2):
- BolC4t21976H
- BolC7t41959H
